One subsystem of EMBL GEMs Rhodococcus maanshanensis NBRC 100610, a genome-scale metabolic model of Rhodococcus maanshanensis NBRC 100610: 8 reactions and 3 genes.
The model file names no subsystems; reactions are grouped by the subsystem or pathway that their identifiers have in BiGG, VMH, KEGG or MetaCyc, so a group may be only a fragment of its pathway.

1. Aldehyde dehydrogenase  propanal  NAD
   H2O + NAD+ + Propanal => 2 H+ + NADH + Propionate (n-C3:0)  (cytosol)
   Genes: WP_072750926.1

2. Aldehyde dehydrogenase  aminoacetaldehyde  NAD
   H2O + NAD+ + Aminoacetaldehyde => Glycine + H+ + NADH  (cytosol)
   Genes: WP_072750926.1

3. Aldehyde dehydrogenase  hexanal  NAD, EC 1.2.1.3, 1.2.1.36, 1.2.1.48
   H2O + NAD+ + Hexanal => 2 H+ + Hexanoate (n-C6:0) + NADH  (cytosol)
   Genes: WP_072750926.1

4. Beta glucosidase  cellobiose, EC 3.2.1.21, 3.2.1.74
   H2O + Cellobiose => 2 D-Glucose  (extracellular space)
   Genes: WP_072751281.1

5. Beta glucosidase  methyl alpha D glucoside, EC 3.2.1.21
   H2O + Alpha Methyl D glucoside => D-Glucose + Methanol  (extracellular space)
   Genes: WP_072751281.1

6. Beta glucosidase, EC 3.2.1.21
   H2O + Beta Methylglucoside => D-Glucose + Methanol  (extracellular space)
   Genes: WP_072751281.1

7. FORAMD, EC 3.5.1.49
   H2O + Formamide => Formate + Ammonium  (cytosol)
   Genes: WP_072751181.1

8. Inositol catabolic reactions  lumped
   ATP + 2-Inosose => ADP + Dihydroxyacetone phosphate + 2 H+ + Malonate semialdehyde  (cytosol)

Genes: WP_072750926.1, WP_072751281.1, WP_072751181.1

Subsystem: Carbohydrates and related molecules